D-sorbitol degradation I

Organism: Lactococcus lactis 1064-C11
Source: Lactococcus_lactis_1064_C11_PGDB PathoLogic 1.0 (computationally predicted pathway/genome database)

Steps:
1. D-sorbitol + NAD+ => keto-D-fructose + NADH + H+ (EC 1.1.1.14; RXN-7644)
   enzyme: Sorbitol dehydrogenase, encoded by gutB (PPHIGDPK_00352)
2. keto-D-fructose => β-D-fructofuranose (RXN-14515; spontaneous)
3. β-D-fructofuranose + ATP => H+ + β-D-fructofuranose 6-phosphate + ADP (EC 2.7.1.4; FRUCTOKINASE-RXN)
   enzyme: Putative fructokinase, encoded by gmuE_1 (PPHIGDPK_01389), gmuE_2 (PPHIGDPK_02272)

Genes (3): gutB, gmuE_1, gmuE_2

Identifier: PWY-4101
Synonyms: sorbitol utilization
Pathway class: Sugar Alcohol Degradation
Evidence: computational
